A KEGG organism pathway
Organism: Acetivibrio clariflavus (Prokaryotes > Bacteria > Clostridia > Acetivibrio)
Genes are placed on KEGG's reference pathway by orthology. The organism may not use every step.

[Reactions]
* L-Aspartate => 4-Phospho-L-aspartate. ATP + L-Aspartate <=> ADP + 4-Phospho-L-aspartate (R00480, EC 2.7.2.4). Catalysed by aspartate kinase: Clocl_2886.
* Sulfate => Adenylyl sulfate. ATP + Sulfate <=> Diphosphate + Adenylyl sulfate (R00529, EC 2.7.7.4). Catalysed by bifunctional enzyme CysN/CysC: Clocl_3417; sulfate adenylyltransferase subunit 2: Clocl_3418.
* Pyruvate + L-Aspartate 4-semialdehyde => (2S,4S)-4-Hydroxy-2,3,4,5-tetrahydrodipicolinate. L-Aspartate 4-semialdehyde + Pyruvate <=> (2S,4S)-4-Hydroxy-2,3,4,5-tetrahydrodipicolinate + H2O (R10147, EC 4.3.3.7). Catalysed by 4-hydroxy-tetrahydrodipicolinate synthase: Clocl_2406.
* (2S,4S)-4-Hydroxy-2,3,4,5-tetrahydrodipicolinate => 2,3,4,5-Tetrahydrodipicolinate. 2,3,4,5-Tetrahydrodipicolinate + NAD+ + H2O <=> (2S,4S)-4-Hydroxy-2,3,4,5-tetrahydrodipicolinate + NADH + H+ (R04198, EC 1.17.1.8). Catalysed by 4-hydroxy-tetrahydrodipicolinate reductase: Clocl_1796, Clocl_2407.
* (2S,4S)-4-Hydroxy-2,3,4,5-tetrahydrodipicolinate => 2,3,4,5-Tetrahydrodipicolinate. 2,3,4,5-Tetrahydrodipicolinate + NADP+ + H2O <=> (2S,4S)-4-Hydroxy-2,3,4,5-tetrahydrodipicolinate + NADPH + H+ (R04199, EC 1.17.1.8). Catalysed by 4-hydroxy-tetrahydrodipicolinate reductase: Clocl_1796, Clocl_2407.
* (S)-4-Hydroxymandelate => 4-Hydroxyphenylglyoxylate. (S)-4-Hydroxymandelate + Oxygen <=> 4-Hydroxyphenylglyoxylate + Hydrogen peroxide (R06633, EC 1.1.3.46). Catalysed by 4-hydroxymandelate oxidase: Clocl_0919.

[Other genes on the map]
* Clocl_1416: aspartate-semialdehyde dehydrogenase [K00133; EC 1.2.1.11]

The pathway described above: Monobactam biosynthesis - Acetivibrio clariflavus
KEGG pathway ccl00261
Class: Metabolism > Biosynthesis of other secondary metabolites
